Galactose metabolism in Gracilibacillus thailandensis

Class: Carbohydrate metabolism. Proteins placed by automatic annotation (unreviewed entries).

Member: galactokinase (EC 2.7.1.6). Genes: galK (GH885_01360, A0A6N7QTZ4)
  alpha-D-galactose + ATP = alpha-D-galactose 1-phosphate + ADP + H(+) [RHEA:13553]
Member: UDP-glucose--hexose-1-phosphate uridylyltransferase (EC 2.7.7.12). Genes: galT (GH885_01350, A0A6N7QV21)
  alpha-D-galactose 1-phosphate + UDP-alpha-D-glucose = alpha-D-glucose 1-phosphate + UDP-alpha-D-galactose [RHEA:13989]
Member: UDP-glucose 4-epimerase (EC 5.1.3.2). Genes: galE (GH885_01355, A0A6N7QSI4)
  UDP-alpha-D-glucose = UDP-alpha-D-galactose [RHEA:22168]
